Organism: Glycine max
Source: MapMan bin assignment (PLAZA 5.0)

Genes assigned to this bin (2):
- LOC100775189 (Holliday junction resolvase MOC1, chloroplastic)
- LOC100790125 (Holliday junction resolvase MOC1, chloroplastic)

MapMan bin: Cell cycle organisation > organellar DNA replication > DNA recombination > Holliday junction resolvase (MOC1)
Identifier: 13.5.7.3
Parent bin: Cell cycle organisation > organellar DNA replication > DNA recombination
